Predicted complex GPNMB-MOGAT3-TGM5
Organism: Homo sapiens
Complex Portal accession: CPX-22513

Components:
TGM5 (Protein-glutamine gamma-glutamyltransferase 5, UniProt O43548)
GPNMB (Transmembrane glycoprotein NMB, UniProt Q14956)
MOGAT3 (2-acylglycerol O-acyltransferase 3, UniProt Q86VF5)

hu.MAP: huMAP3_09501.1
Evidence: machine learning method evidence used in automatic assertion (ECO:0008004)